285080.3 (emmamglass/ProbioticsAndWomensHealth): Inositol phosphate metabolism
Organism: Cellulomonas septica
6 reactions and 8 genes.
The model file names no subsystems; reactions are grouped by the subsystem or pathway that their identifiers have in BiGG, VMH, KEGG or MetaCyc, so a group may be only a fragment of its pathway.
The model names genes by KEGG entries, such as rht:NT26_3241. These are probably homologs, not this organism's own genes.

reaction | equation | compartment | EC | gene rule | PMID
D-Chiro-Inositol:Nad+ Oxidoreductase | (+)-chiro-inositol + NAD <-> (2R,3R,4S,5S,6R)-2,3,4,5,6-pentahydroxycyclohexanone + NADH + H+ | cytosol | 1.1.1.18, 1.1.1.369 | rht:NT26_3241 or plap:EAO79_11590 | -
Scyllo-Inositol:Nad+ Oxidoreductase | scyllo-Inositol + NAD <-> NADH + H+ + 2-Inosose | cytosol | 1.1.1.-, 1.1.1.370 | erz:ER308_10415 or psac:PSM36_1243 | -
scyllo-inositol:NADP+ oxidoreductase | NADP + scyllo-Inositol <-> NADPH + H+ + 2-Inosose | cytosol | 1.1.1.-, 1.1.1.371 | tes:BW730_00710 or nbr:O3I_016870 | -
2,4,6/3,5-Pentahydroxycyclohexanone hydro-lyase | 2-Inosose -> DKDI + H2O | cytosol | 4.2.1.44 | smaz:LH19_12510 | -
1D-myo-Inositol 1-phosphate phosphohydrolase | Inositol 1-phosphate + H2O -> Phosphate + L-Inositol | cytosol | 3.1.3.25 | celh:GXP71_07600 | -
1D-myo-Inositol 4-phosphate phosphohydrolase | Inositol 4-phosphate + H2O -> Phosphate + L-Inositol | cytosol | 3.1.3.25 | celh:GXP71_07600 | -

Genes: rht:NT26_3241, plap:EAO79_11590, erz:ER308_10415, psac:PSM36_1243, tes:BW730_00710, nbr:O3I_016870, smaz:LH19_12510, celh:GXP71_07600